One subsystem of EMBL GEMs Halomonas anticariensis FP35 DSM 16096, a genome-scale metabolic model of Halomonas anticariensis FP35 DSM 16096: 4 reactions and 5 genes.
The model file names no subsystems; reactions are grouped by the subsystem or pathway that their identifiers have in BiGG, VMH, KEGG or MetaCyc, so a group may be only a fragment of its pathway.

- L-Malate + Menaquinone 6 -> Oxaloacetate + Menaquinol 6 in the cytosol. MDH4 (EC 1.1.99.16), encoded by WP_016417943.1.
- ATP + Bicarbonate + Pyruvate -> ADP + H+ + Oxaloacetate + Phosphate in the cytosol. Pyruvate carboxylase (EC 6.4.1.1), encoded by WP_016415623.1 or WP_035568719.1.
- NAD+ + Dihydrolipoamide -> H+ + NADH + Lipoamide in the cytosol. Pyruvate dehydrogenase (dihydrolipoamide dehydrogenase) reversible (EC 1.8.1.4), encoded by WP_016416526.1.
- 2-Oxoglutarate + H+ + Lipoamide <-> CO2 + S Succinyldihydrolipoamide in the cytosol. Oxoglutarate dehydrogenase (lipoamide) (EC 1.2.4.2), encoded by WP_021029139.1.

Subsystem: TCA cycle